# Redox homeostasis

Organism: Chara braunii
Source: MapMan bin assignment (PLAZA 5.0)

Redox homeostasis > controlled reactive oxygen generation (1):
CBR_g8794

Redox homeostasis > enzymatic reactive oxygen scavenging (10):
CBR_g3018, CBR_g78796, CBR_g4843, CBR_g871, CBR_g17032, CBR_g27778, CBR_g29495, CBR_g360, CBR_g32597, CBR_g49466

Redox homeostasis > glutathione-based redox regulation (14):
CBR_g30855, CBR_g21238, CBR_g49662, CBR_g16149, CBR_g52001, CBR_g17908, CBR_g26059, CBR_g49663, CBR_g12203, CBR_g15993, CBR_g26054, CBR_g28532, CBR_g49991, CBR_g49989

Redox homeostasis > thiol-based redox regulation (24):
CBR_g11993, CBR_g23695, CBR_g26356, CBR_g26357, CBR_g26413, CBR_g30326, CBR_g30929, CBR_g31073, CBR_g32063, CBR_g3238, CBR_g34275, CBR_g38472, CBR_g38474, CBR_g40417, CBR_g40629, CBR_g41095, CBR_g4436, CBR_g49843, CBR_g49847, CBR_g51450, CBR_g54094, CBR_g54097, CBR_g61495, CBR_g8949

Redox homeostasis > ascorbate-based redox regulation (24):
CBR_g3588, CBR_g44345, CBR_g48422, CBR_g540, CBR_g49488, CBR_g40382, CBR_g49482, CBR_g29363, CBR_g12579, CBR_g30060, CBR_g22068, CBR_g22254, CBR_g26392, CBR_g34727, CBR_g36558, CBR_g41657, CBR_g39625, CBR_g11895, CBR_g21301, CBR_g28830, CBR_g4022, CBR_g42037, CBR_g16849, CBR_g3524

Redox homeostasis > tocopherol biosynthesis (9):
CBR_g222, CBR_g22976, CBR_g26242, CBR_g28039, CBR_g41741, CBR_g46667, CBR_g51560, CBR_g51684, CBR_g8495

Identifier: 10
Child terms with annotated genes: Redox homeostasis > controlled reactive oxygen generation (1); Redox homeostasis > enzymatic reactive oxygen scavenging (10); Redox homeostasis > glutathione-based redox regulation (14); Redox homeostasis > thiol-based redox regulation (24); Redox homeostasis > ascorbate-based redox regulation (24); Redox homeostasis > tocopherol biosynthesis (9)
